# Bacterial secretion system - Pectobacterium carotovorum subsp. carotovorum PCC21
KEGG pathway pcc03070
Organism: Pectobacterium carotovorum subsp. carotovorum PCC21 (Prokaryotes > Bacteria > Enterobacteria > Pectobacterium)
The steps and any description are KEGG's general ones. This genome's genes are matched to them by orthology.
Class: Environmental Information Processing > Membrane transport

Gram-negative bacteria secrete a wide range of proteins whose functions include biogenesis of organelles, such as pilli and flagella, nutrient acquisition, virulence, and efflux of drugs and other toxins. Six distinct secretion systems have been shown to mediate protein export through the inner and outer membranes of Gram-negative bacteria. These pathways are highly conserved throughout the Gram-negative bacterial species. In Gram-positive bacteria, secreted proteins are commonly translocated across the single membrane by the Sec pathway or the two-arginine (Tat) pathway.

Genes:
- PCC21_003270: type I secretion outer membrane protein, TolC family [K12340]
- PCC21_022700: HrcC [K03219]
- PCC21_022830: type III secretion protein [K04058]
- PCC21_022750: type III secretion protein [K03222]
- PCC21_022910: type III secretion system protein [K03226]
- PCC21_022920: type III secretion protein [K03227]
- PCC21_022930: type III secretion protein [K03228]
- PCC21_022940: type III secretion protein [K03229]
- PCC21_022840: HrcV [K03230]
- PCC21_022860: HrcN [K03224; EC 7.4.2.8]
- PCC21_022900: type III secretion protein [K03225]
- PCC21_022730: type III secretion protein [K03223]
- PCC21_029330: General secretion pathway protein D [K02453]
- PCC21_029380: general secretion pathway lipoprotein [K02465]
- PCC21_029340: general secretion pathway protein C [K02452]
- PCC21_029310: general secretion pathway protein F [K02455]
- PCC21_029300: general secretion pathway protein G [K02456]
- PCC21_029290: general secretion pathway protein H [K02457]
- PCC21_029280: general secretion pathway protein I [K02458]
- PCC21_029270: general secretion pathway protein J [K02459]
- PCC21_029260: general secretion pathway protein K [K02460]
- PCC21_029250: general secretion pathway protein L [K02461]
- PCC21_029240: general secretion pathway protein M [K02462]
- PCC21_029320: EtpE [K02454; EC 7.4.2.8]
- PCC21_029220: type 4 prepilin-like proteins leader peptide processing enzyme [K02464; EC 3.4.23.43, 2.1.1.-]
- PCC21_010540: protein-export membrane protein SecD [K03072]
- PCC21_010550: preprotein translocase subunit SecF [K03074]
- PCC21_002050: preprotein translocase subunit SecE [K03073]
- PCC21_005950: preprotein translocase subunit SecG [K03075]
- PCC21_037900: preprotein translocase, SecY subunit [K03076]
- PCC21_010530: preprotein translocase subunit YajC [K03210]
- PCC21_042070: putative inner membrane protein translocase component YidC [K03217]
- PCC21_035780: preprotein translocase, SecA subunit [K03070; EC 7.4.2.8]
- PCC21_035790: SecA regulator SecM [K13301]
- PCC21_041110: signal recognition particle-docking protein FtsY [K03110]
- PCC21_001610: protein-export protein SecB [K03071]
- PCC21_031930: signal recognition particle protein [K03106; EC 3.6.5.4]
- PCC21_001850: sec-independent protein translocase [K03116]
- PCC21_001860: sec-independent protein translocase [K03117]
- PCC21_001870: twin-arginine protein translocation system subunit TatC [K03118]
- PCC21_011980: twin arginine translocase protein A [K03425]
- PCC21_032250: type VI secretion system Vgr family protein [K11904]
- PCC21_041400: hypothetical protein [K11904]
- PCC21_033020: vgrG protein [K11904]
- PCC21_032260: type VI secretion system effector, Hcp1 family [K11903]
- PCC21_041390: type VI secretion system effector, Hcp1 family [K11903]
- PCC21_032360: putative lipoprotein [K11906]
- PCC21_032290: IcmF-related protein [K11891]
- PCC21_032340: hypothetical protein [K11892]
- PCC21_032330: type VI secretion ATPase, ClpV1 family [K11907]
- PCC21_004190: ppkA-related protein [K11912; EC 2.7.11.1]
